Pathway: Folate transport and metabolism - Candidatus Bathyarchaeota archaeon BA2
KEGG pathway barb04981
Organism: Candidatus Bathyarchaeota archaeon BA2 (Prokaryotes > Archaea > Bathyarchaeota > unclassified Bathyarchaeota)
Projected from a reference pathway through KEGG orthologs, so not all of it need apply to this organism.
Only part of this genome's gene assignments is listed here.
Class: Organismal Systems > Digestive system

## Genes
- thyA (AOA66_1427): thymidylate synthase [K00560; EC 2.1.1.45]
- glyA (AOA66_1268): glycine hydroxymethyltransferase [K00600; EC 2.1.2.1]
